MapMan bin: Phytohormone action > salicylic acid > transport > salicylic acid transporter (EDS5)
Species: Saccharum spontaneum
Database: MapMan bin assignment (PLAZA 5.0)
Identifier: 11.8.4.1
Parent bin: Phytohormone action > salicylic acid > transport

Genes assigned to this bin (5):
Sspon.01G0060270-1D, Sspon.04G0019990-2C, Sspon.04G0019950-1P, Sspon.04G0019950-2D, Sspon.04G0019950-1A
